A KEGG organism pathway
Organism: Ricinus communis (castor bean) (Eukaryotes > Plants > Eudicots > Spurge family)
Projected from a reference pathway through KEGG orthologs, so not all of it need apply to this organism.

Interactions and regulation (reference wiring, genes placed by orthology):
8258141 [TRPO3]/8285354 [TRPO3] binds 8285454 [CPSF6_7]/8286836 [CPSF6_7].
8285454 [CPSF6_7]/8286836 [CPSF6_7] binds 8258141 [TRPO3]/8285354 [TRPO3].
8278571 [RAN] binds 8283076 [XPO1].

Genes:
107260748: peptidyl-prolyl cis-trans isomerase Pin1 [K09578; EC 5.2.1.8]
8258141: transportin MOS14 [K15436]
8259098: cyclin-T1-5 isoform X1 [K15188]
8259930: histone acetyltransferase HAC1 [K04498; EC 2.3.1.48]
8260755: transcription elongation factor SPT4 homolog 2 isoform X1 [K15171]
8262600: chromatin structure-remodeling complex protein BSH [K11648]
8265108: vacuolar protein sorting-associated protein 32 homolog 2 [K12194]
8269312: deoxynucleoside triphosphate triphosphohydrolase SAMHD1 homolog isoform X1 [K22544; EC 3.1.5.-]
8271895: protein SUPPRESSOR OF K(+) TRANSPORT GROWTH DEFECT 1 [K12196]
8272609: cyclin-T1-3 [K15188]
8274719: protein ELC-like [K12183]
8274721: histone acetyltransferase GCN5 isoform X1 [K06062; EC 2.3.1.48]
8275768: cyclin-T1-3 isoform X1 [K15188]
8276321: protein ELC-like [K12183]
8276469: deoxynucleoside triphosphate triphosphohydrolase SAMHD1 homolog isoform X1 [K22544; EC 3.1.5.-]
8277322: histone acetyltransferase HAC12-like isoform X1 [K04498; EC 2.3.1.48]
8277850: putative transcription elongation factor SPT5 homolog 1 isoform X2 [K15172]
8278571: GTP-binding nuclear protein Ran-3 [K07936]
8280395: vacuolar protein sorting-associated protein 20 homolog 2 [K12195]
8283076: protein EXPORTIN 1A [K14290]
8285354: transportin MOS14 isoform X1 [K15436]
8285454: heterogeneous nuclear ribonucleoproteins A1 homolog [K14398]
8285647: protein SUPPRESSOR OF K(+) TRANSPORT GROWTH DEFECT 1 isoform X1 [K12196]
8286836: uncharacterized PE-PGRS family protein PE_PGRS54 [K14398]
8289710: vacuolar-sorting protein BRO1 [K12200]

Name of this pathway: Viral life cycle - HIV-1 - Ricinus communis (castor bean)
KEGG pathway rcu03250
Class: Genetic Information Processing > Information processing in viruses

Related pathways:
Nucleocytoplasmic transport; Endocytosis
